L-arginine biosynthesis in Ectothiorhodospira magna

Class: Amino-acid biosynthesis. Proteins placed by automatic annotation (unreviewed entries).

Sub-pathway: N(2)-acetyl-L-ornithine from L-glutamate
Step 1 of 4: amino-acid N-acetyltransferase (EC 2.3.1.1). Genes: argA (SAMN05421693_1109, A0A1H9BN21)
  L-glutamate + acetyl-CoA = N-acetyl-L-glutamate + CoA + H(+) [RHEA:24292]
Step 1 of 4: amino-acid N-acetyltransferase (EC 2.3.1.1); glutamate N-acetyltransferase (EC 2.3.1.35). Genes: argJ (SAMN05421693_10210, A0A1H8Z882)
  L-glutamate + acetyl-CoA = N-acetyl-L-glutamate + CoA + H(+) [RHEA:24292]
  N(2)-acetyl-L-ornithine + L-glutamate = N-acetyl-L-glutamate + L-ornithine [RHEA:15349]
Step 2 of 4: acetylglutamate kinase (EC 2.7.2.8). Genes: argB (SAMN05421693_11266, A0A1H9C664)
  N-acetyl-L-glutamate + ATP = N-acetyl-L-glutamyl 5-phosphate + ADP [RHEA:14629]
Step 3 of 4: N-acetyl-gamma-glutamyl-phosphate reductase (EC 1.2.1.38). Genes: argC (SAMN05421693_1307, A0A1H9FUZ3)
  N-acetyl-L-glutamate 5-semialdehyde + phosphate + NADP(+) = N-acetyl-L-glutamyl 5-phosphate + NADPH + H(+) [RHEA:21588]
Step 4 of 4: acetylornithine transaminase (EC 2.6.1.11). Genes: argD (SAMN05421693_101101, A0A1H8YZU8)
  N(2)-acetyl-L-ornithine + 2-oxoglutarate = N-acetyl-L-glutamate 5-semialdehyde + L-glutamate [RHEA:18049]

Sub-pathway: carbamoyl phosphate from bicarbonate
Step 1 of 1: carbamoyl-phosphate synthase (glutamine-hydrolyzing) (EC 6.3.5.5). Genes: carA (SAMN05421693_10738, A0A1H9B0Y5)
  hydrogencarbonate + L-glutamine + 2 ATP + H2O = carbamoyl phosphate + L-glutamate + 2 ADP + phosphate + 2 H(+) [RHEA:18633]
  L-glutamine + H2O = L-glutamate + NH4(+) [RHEA:15889]
Step 1 of 1: carbamoyl-phosphate synthase (glutamine-hydrolyzing) (EC 6.3.5.5); carbamoyl-phosphate synthase (ammonia) (EC 6.3.4.16). Genes: carB (SAMN05421693_10737, A0A1H9B0I0)
  hydrogencarbonate + L-glutamine + 2 ATP + H2O = carbamoyl phosphate + L-glutamate + 2 ADP + phosphate + 2 H(+) [RHEA:18633]
  hydrogencarbonate + NH4(+) + 2 ATP = carbamoyl phosphate + 2 ADP + phosphate + 2 H(+) [RHEA:18029]

Sub-pathway: L-arginine from L-ornithine and carbamoyl phosphate
Step 2 of 3: argininosuccinate synthase (EC 6.3.4.5). Genes: argG (SAMN05421693_11951, A0A1H9E1A2)
  L-citrulline + L-aspartate + ATP = 2-(N(omega)-L-arginino)succinate + AMP + diphosphate + H(+) [RHEA:10932]
Step 3 of 3: argininosuccinate lyase (EC 4.3.2.1). Genes: argH (SAMN05421693_1059, A0A1H9ACL9)
  2-(N(omega)-L-arginino)succinate = fumarate + L-arginine [RHEA:24020]
